EMBL GEMs Chryseobacterium taihuense CGMCC 1 10941: Glutamate metabolism
Organism: Chryseobacterium taihuense CGMCC 1 10941
4 reactions and 3 genes.
The model file names no subsystems; reactions are grouped by the subsystem or pathway that their identifiers have in BiGG, VMH, KEGG or MetaCyc, so a group may be only a fragment of its pathway.

- ATP + L-Glutamate + Ammonium -> ADP + L-Glutamine + H+ + Phosphate in the cytosol. Glutamine synthetase (EC 6.3.1.2), encoded by WP_089743386.1.
- L-Glutamate + H2O + NAD+ -> 2-Oxoglutarate + H+ + NADH + Ammonium in the cytosol. Glutamate dehydrogenase  NAD (EC 1.4.1.4), encoded by WP_089744584.1.
- L-Glutamate + H2O + NADP+ <-> 2-Oxoglutarate + H+ + NADPH + Ammonium in the cytosol. Glutamate dehydrogenase (NADP) (EC 1.4.1.4), encoded by WP_089744584.1.
- L-Glutamine + H2O -> L-Glutamate + Ammonium in the periplasm. Glutaminase (EC 6.3.5.5), encoded by WP_089742349.1.

Genes: WP_089743386.1, WP_089744584.1, WP_089742349.1